Organism: Pluvianellus socialis. Proteins placed by automatic annotation (unreviewed entries).

Member: tRNA carboxymethyluridine synthase (EC 2.3.1.311). Genes: Elp3 (PLUSOC_R08408, A0A7L3DJ27)
  uridine(34) in tRNA + acetyl-CoA + S-adenosyl-L-methionine + H2O = 5-(carboxymethyl)uridine(34) in tRNA + 5'-deoxyadenosine + L-methionine + CoA + 2 H(+) [RHEA:61020]
Other members. Genes: Elp6 (PLUSOC_R04009, A0A7L3DIK9), Elp1 (PLUSOC_R10599, A0A7L3DK65), Elp2 (PLUSOC_R06200, A0A7L3DL87), Elp4 (PLUSOC_R07036, A0A7L3DN11), Urm1 (PLUSOC_R03369, A0A7L3DQ54)

Pathway: 5-methoxycarbonylmethyl-2-thiouridine-tRNA biosynthesis (trna modification) in Pluvianellus socialis.
